A KEGG organism pathway
Organism: Streptomyces nigra (Prokaryotes > Bacteria > Actinomycetota > Streptomyces)
Projected from a reference pathway through KEGG orthologs, so not all of it need apply to this organism.
Only part of this genome's gene assignments is listed here.

Reactions:
L-Glutamate => L-Glutamyl 5-phosphate. ATP + L-Glutamate <=> ADP + L-Glutamyl 5-phosphate (R00239, EC 2.7.2.11). Catalysed by glutamate 5-kinase: DC008_11150.
L-Glutamyl 5-phosphate => L-Glutamate 5-semialdehyde. L-Glutamate 5-semialdehyde + Orthophosphate + NADP+ <=> L-Glutamyl 5-phosphate + NADPH + H+ (R03313, EC 1.2.1.41). Catalysed by glutamate-5-semialdehyde dehydrogenase: DC008_11140.

This pathway is Carbapenem biosynthesis - Streptomyces nigra.
KEGG pathway snz00332
Class: Metabolism > Biosynthesis of other secondary metabolites
